S-adenosyl-L-methionine biosynthesis in Crypturellus soui

Class: Amino-acid biosynthesis. Proteins placed by automatic annotation (unreviewed entries).

Sub-pathway: S-adenosyl-L-methionine from L-methionine
Step 1 of 1: methionine adenosyltransferase (EC 2.5.1.6). Genes: Mat1a (CRYSOU_R06939, A0A7K4KDN0), Mat2a_0 (CRYSOU_R13377, A0A7K4KVP3), Mat2a_1 (CRYSOU_R12705, A0A7K4KW96)
  L-methionine + ATP + H2O = S-adenosyl-L-methionine + phosphate + diphosphate [RHEA:21080]

Not placed at a step:
Other members. Genes: Mat2b (CRYSOU_R06051, A0A7K4KRK5)
